L-tryptophan degradation via kynurenine pathway in Prauserella sediminis

Class: Amino-acid degradation. Proteins placed by automatic annotation (unreviewed entries).

Sub-pathway: L-kynurenine from L-tryptophan
Step 1 of 2: tryptophan 2,3-dioxygenase (EC 1.13.11.11). Genes: kynA (FB384_003568, A0A839XTB7)
  L-tryptophan + O2 = N-formyl-L-kynurenine [RHEA:24536]
